Solute transport > carrier-mediated transport > CPA superfamily > CPA-2 family
Davidia involucrata, MapMan bin assignment (PLAZA 5.0)

Identifier: 24.2.8.2
Parent bin: Solute transport > carrier-mediated transport > CPA superfamily
Child terms with annotated genes: Solute transport > carrier-mediated transport > CPA superfamily > CPA-2 family > proton:monovalent cation antiporter (CHX) (23); Solute transport > carrier-mediated transport > CPA superfamily > CPA-2 family > proton:potassium cation antiporter (KEA) (7)

Solute transport > carrier-mediated transport > CPA superfamily > CPA-2 family > proton:monovalent cation antiporter (CHX) (23):
- Dinv09343
- Dinv09667
- Dinv09678
- Dinv10570
- Dinv10571
- Dinv10572
- Dinv10686
- Dinv21800
- Dinv21801
- Dinv28696
- Dinv28699
- Dinv30716
- Dinv32275
- Dinv33319
- Dinv37196
- Dinv37197
- Dinv37566
- Dinv37567
- Dinv38782
- Dinv38783
- Dinv39121
- Dinv40157
- Dinv43428

Solute transport > carrier-mediated transport > CPA superfamily > CPA-2 family > proton:potassium cation antiporter (KEA) (7):
Dinv07999 Dinv08956 Dinv23435 Dinv27979 Dinv32449 Dinv36753 Dinv42305
